Glutathione metabolism in Pandoraea morbifera

Class: Sulfur metabolism. Proteins placed by automatic annotation (unreviewed entries).

Member: gamma-glutamyltransferase (EC 2.3.2.2); glutathione gamma-glutamate hydrolase (EC 3.4.19.13). Genes: ywrD_1 (PMO31116_00321, A0A5E4RRQ3)
  an N-terminal (5-L-glutamyl)-[peptide] + an alpha-amino acid = 5-L-glutamyl amino acid + an N-terminal L-alpha-aminoacyl-[peptide] [RHEA:23904]
  an S-substituted glutathione + H2O = an S-substituted L-cysteinylglycine + L-glutamate [RHEA:59468]
  glutathione + H2O = L-cysteinylglycine + L-glutamate [RHEA:28807]
Member: glutathione gamma-glutamate hydrolase (EC 3.4.19.13); gamma-glutamyltransferase (EC 2.3.2.2). Genes: ggt (PMO31116_03089, A0A5E4WAX0)
  glutathione + H2O = L-cysteinylglycine + L-glutamate [RHEA:28807]
  an N-terminal (5-L-glutamyl)-[peptide] + an alpha-amino acid = 5-L-glutamyl amino acid + an N-terminal L-alpha-aminoacyl-[peptide] [RHEA:23904]
  an S-substituted glutathione + H2O = an S-substituted L-cysteinylglycine + L-glutamate [RHEA:59468]
Member: glutathione gamma-glutamate hydrolase (EC 3.4.19.13); gamma-glutamyltransferase (EC 2.3.2.2). Genes: PMO31116_01767 (A0A5E4U3V7)
  glutathione + H2O = L-cysteinylglycine + L-glutamate [RHEA:28807]
  an S-substituted glutathione + H2O = an S-substituted L-cysteinylglycine + L-glutamate [RHEA:59468]
  an N-terminal (5-L-glutamyl)-[peptide] + an alpha-amino acid = 5-L-glutamyl amino acid + an N-terminal L-alpha-aminoacyl-[peptide] [RHEA:23904]
